L-phenylalanine biosynthesis in Polymorphobacter multimanifer

Class: Amino-acid biosynthesis. Proteins placed by automatic annotation (unreviewed entries).

Sub-pathway: phenylpyruvate from prephenate
Step 1 of 1: prephenate dehydratase (EC 4.2.1.51). Genes: FHS79_002023 (A0A841LFA4)
  prephenate + H(+) = 3-phenylpyruvate + CO2 + H2O [RHEA:21648]
